# Porphyrin metabolism - Natranaerobius thermophilus
KEGG pathway nth00860
Organism: Natranaerobius thermophilus (Prokaryotes > Bacteria > Clostridia > Natranaerobius)
Derived from the reference map by orthology, which does not show that the pathway is active here.
Class: Metabolism > Metabolism of cofactors and vitamins

[Heme biosynthesis, archaea, siroheme => heme (module M00847, complete in this genome)]
(1) Siroheme => 12,18-Didecarboxysiroheme. Siroheme <=> 12,18-Didecarboxysiroheme + 2 CO2 (R12000, EC 4.1.1.111). Catalysed by siroheme decarboxylase: Nther_1129, Nther_1130.
(2) 12,18-Didecarboxysiroheme <=> Fe-coproporphyrin III (R12001). Catalysed by Fe-coproporphyrin III synthase: Nther_1126.
(3) Fe-coproporphyrin III => Heme. Fe-coproporphyrin III + 2 S-Adenosyl-L-methionine <=> Heme + 2 CO2 + 2 5'-Deoxyadenosine + 2 L-Methionine (R12002, EC 1.3.98.6). Catalysed by AdoMet-dependent heme synthase: Nther_1128.

[Cobalamin biosynthesis, anaerobic, uroporphyrinogen III => sirohydrochlorin => cobyrinate a,c-diamide (module M00924, partly present)]
(1) Uroporphyrinogen III => Precorrin 2. 2 S-Adenosyl-L-methionine + Uroporphyrinogen III <=> 2 S-Adenosyl-L-homocysteine + Precorrin 2 (R03194, EC 2.1.1.107). Catalysed by uroporphyrinogen III methyltransferase / synthase: Nther_1125.
(2) Precorrin 2 => Sirohydrochlorin. Precorrin 2 + NAD+ <=> Sirohydrochlorin + NADH + H+ (R03947, EC 1.3.1.76). Catalysed by precorrin-2 dehydrogenase: Nther_1123.
(3) Sirohydrochlorin => Cobalt-sirohydrochlorin. Reaction R05807. No gene is listed for this step.
(4) Cobalt-sirohydrochlorin => Cobalt-factor III. Cobalt-sirohydrochlorin + S-Adenosyl-L-methionine <=> Cobalt-factor III + S-Adenosyl-L-homocysteine (R05808, EC 2.1.1.151). Catalysed by precorrin-2/cobalt-factor-2 C20-methyltransferase: Nther_0932.
(5) Cobalt-factor III => Cobalt-precorrin 4. S-Adenosyl-L-methionine + Cobalt-factor III + Reduced acceptor <=> S-Adenosyl-L-homocysteine + Cobalt-precorrin 4 + Acceptor (R11580, EC 2.1.1.272). Catalysed by precorrin-3B C17-methyltransferase / cobalt-factor III methyltransferase: Nther_0935.
(6) Cobalt-precorrin 4 => Cobalt-precorrin 5A. Cobalt-precorrin 4 + S-Adenosyl-L-methionine <=> Cobalt-precorrin 5A + S-Adenosyl-L-homocysteine (R05810, EC 2.1.1.271). Catalysed by precorrin-4/cobalt-precorrin-4 C11-methyltransferase: Nther_0933.
(7) Cobalt-precorrin 5A => Cobalt-precorrin 5B. Cobalt-precorrin 5A + H2O <=> Cobalt-precorrin 5B + Acetaldehyde (R07772, EC 3.7.1.12). Catalysed by cobalt-precorrin 5A hydrolase: Nther_0934.
(8) Cobalt-precorrin 5B => Cobalt-precorrin 6. Cobalt-precorrin 5B + S-Adenosyl-L-methionine <=> Cobalt-precorrin 6 + S-Adenosyl-L-homocysteine (R07773, EC 2.1.1.195). Catalysed by cobalt-precorrin-5B (C1)-methyltransferase: Nther_0930.
(9) Cobalt-precorrin 6 => Cobalt-dihydro-precorrin 6. Cobalt-precorrin 6 + NADH + H+ <=> Cobalt-dihydro-precorrin 6 + NAD+ (R05812, EC 1.3.1.106). Catalysed by precorrin-6A/cobalt-precorrin-6A reductase: Nther_0936.
(10) Cobalt-dihydro-precorrin 6 => Cobalt-precorrin 7. Cobalt-dihydro-precorrin 6 + S-Adenosyl-L-methionine <=> Cobalt-precorrin 7 + S-Adenosyl-L-homocysteine + CO2 (R07774, EC 2.1.1.196). Catalysed by precorrin-6B C5,15-methyltransferase / cobalt-precorrin-6B C5,C15-methyltransferase: Nther_0931.
(11) Cobalt-precorrin 7 => Cobalt-precorrin 8. Cobalt-precorrin 7 + S-Adenosyl-L-methionine <=> Cobalt-precorrin 8 + S-Adenosyl-L-homocysteine (R07775, EC 2.1.1.289). Catalysed by precorrin-6B C5,15-methyltransferase / cobalt-precorrin-6B C5,C15-methyltransferase: Nther_0931.
(12) Cobalt-precorrin 8 <=> Cobyrinate (R05814, EC 5.4.99.60). Catalysed by precorrin-8X/cobalt-precorrin-8 methylmutase: Nther_0927.
(13) Cobyrinate => Cob(II)yrinate a,c diamide. Cobyrinate + 2 L-Glutamine + 2 ATP + 2 H2O <=> Cob(II)yrinate a,c diamide + 2 L-Glutamate + 2 ADP + 2 Orthophosphate (R05815, EC 6.3.5.11). Catalysed by cobyrinic acid a,c-diamide synthase: Nther_0926.

[Cobalamin biosynthesis, cobyrinate a,c-diamide => cobalamin (module M00122, partly present)]
(1) Cob(II)yrinate a,c diamide => Adenosyl cobyrinate a,c diamide. 2 ATP + 2 Cob(II)yrinate a,c diamide + [Reduced NADPH---hemoprotein reductase] <=> 2 Triphosphate + 2 Adenosyl cobyrinate a,c diamide + [Oxidized NADPH---hemoprotein reductase] (R12184, EC 2.5.1.17). Catalysed by cob(I)alamin adenosyltransferase: Nther_1765.
(2) Adenosyl cobyrinate a,c diamide => Adenosyl cobyrinate hexaamide. Adenosyl cobyrinate a,c diamide + 4 L-Glutamine + 4 ATP + 4 H2O <=> Adenosyl cobyrinate hexaamide + 4 L-Glutamate + 4 Orthophosphate + 4 ADP (R05225, EC 6.3.5.10). Catalysed by adenosylcobyric acid synthase: Nther_0944.
(3) Adenosyl cobyrinate hexaamide => Adenosyl cobinamide. ATP + Adenosyl cobyrinate hexaamide + (R)-1-Aminopropan-2-ol <=> ADP + Orthophosphate + Adenosyl cobinamide (R07302, EC 6.3.1.10). Catalysed by adenosylcobinamide-phosphate synthase: Nther_0940.
(4) Adenosyl cobinamide => Adenosyl cobinamide phosphate. Adenosyl cobinamide + ATP <=> Adenosyl cobinamide phosphate + ADP (R05221, EC 2.7.1.156). Catalysed by adenosylcobinamide kinase / adenosylcobinamide-phosphate guanylyltransferase: Nther_0937. Alternatively: Adenosyl cobinamide + GTP <=> Adenosyl cobinamide phosphate + GDP (R06558, EC 2.7.1.156). Catalysed by adenosylcobinamide kinase / adenosylcobinamide-phosphate guanylyltransferase: Nther_0937.
Alternative to steps 3-4: Adenosyl cobyrinate hexaamide => Adenosyl cobinamide phosphate. Adenosyl cobyrinate hexaamide + D-1-Aminopropan-2-ol O-phosphate + ATP <=> Adenosyl cobinamide phosphate + ADP + Orthophosphate (R06529, EC 6.3.1.10). Catalysed by adenosylcobinamide-phosphate synthase: Nther_0940.
(5) Adenosyl cobinamide phosphate => Adenosine-GDP-cobinamide. Adenosyl cobinamide phosphate + GTP <=> Adenosine-GDP-cobinamide + Diphosphate (R05222, EC 2.7.7.62). Catalysed by adenosylcobinamide kinase / adenosylcobinamide-phosphate guanylyltransferase: Nther_0937.
(6) New starting compound: Dimethylbenzimidazole => N1-(5-Phospho-alpha-D-ribosyl)-5,6-dimethylbenzimidazole. Reaction R04148. No gene is listed for this step.
(7) N1-(5-Phospho-alpha-D-ribosyl)-5,6-dimethylbenzimidazole => alpha-Ribazole. Reaction R04594. No gene is listed for this step.
(8) Adenosine-GDP-cobinamide + alpha-Ribazole => Cobamide coenzyme. Cobamide coenzyme + GMP <=> Adenosine-GDP-cobinamide + alpha-Ribazole (R05223, EC 2.7.8.26). Catalysed by adenosylcobinamide-GDP ribazoletransferase: Nther_0941.

[Cobalamin biosynthesis, aerobic, uroporphyrinogen III => precorrin 2 => cobyrinate a,c-diamide (module M00925, partly present)]
(1) Uroporphyrinogen III => Precorrin 2. Reaction R03194 (Nther_1125), as in step 1 of module M00924.
(2) Precorrin 2 => Precorrin 3A. S-Adenosyl-L-methionine + Precorrin 2 <=> S-Adenosyl-L-homocysteine + Precorrin 3A + H+ (R03948, EC 2.1.1.130). Catalysed by precorrin-2/cobalt-factor-2 C20-methyltransferase: Nther_0932.
(3) Precorrin 3A => Precorrin 3B. Reaction R05217. No gene is listed for this step.
(4) Precorrin 3B => Precorrin 4. S-Adenosyl-L-methionine + Precorrin 3B <=> S-Adenosyl-L-homocysteine + Precorrin 4 (R05180, EC 2.1.1.131). Catalysed by precorrin-3B C17-methyltransferase / cobalt-factor III methyltransferase: Nther_0935.
(5) Precorrin 4 => Precorrin 5. S-Adenosyl-L-methionine + Precorrin 4 <=> S-Adenosyl-L-homocysteine + Precorrin 5 (R05181, EC 2.1.1.133). Catalysed by precorrin-4/cobalt-precorrin-4 C11-methyltransferase: Nther_0933.
(6) Precorrin 5 => Precorrin 6X. Reaction R05219. No gene is listed for this step.
(7) Precorrin 6X => Precorrin 6Y. Precorrin 6Y + NADP+ <=> Precorrin 6X + NADPH + H+ (R05150, EC 1.3.1.54). Catalysed by precorrin-6A/cobalt-precorrin-6A reductase: Nther_0936.
(8) Precorrin 6Y => Precorrin 8X. 2 S-Adenosyl-L-methionine + Precorrin 6Y <=> 2 S-Adenosyl-L-homocysteine + Precorrin 8X + CO2 (R05149, EC 2.1.1.132). Catalysed by precorrin-6B C5,15-methyltransferase / cobalt-precorrin-6B C5,C15-methyltransferase: Nther_0931.
(9) Precorrin 8X <=> Hydrogenobyrinate (R05177, EC 5.4.99.61). Catalysed by precorrin-8X/cobalt-precorrin-8 methylmutase: Nther_0927.
(10) Hydrogenobyrinate => Hydrogenobyrinate a,c diamide. Hydrogenobyrinate + 2 L-Glutamine + 2 ATP + 2 H2O <=> Hydrogenobyrinate a,c diamide + 2 Orthophosphate + 2 L-Glutamate + 2 ADP (R05224, EC 6.3.5.9). Catalysed by cobyrinic acid a,c-diamide synthase: Nther_0926.
(11) Hydrogenobyrinate a,c diamide => Cob(II)yrinate a,c diamide. Reaction R05227. No gene is listed for this step.

[Siroheme biosynthesis, glutamyl-tRNA => siroheme (module M00846, partly present)]
(1) L-Glutamyl-tRNA(Glu) => (S)-4-Amino-5-oxopentanoate. L-Glutamyl-tRNA(Glu) + NADPH + H+ <=> (S)-4-Amino-5-oxopentanoate + tRNA(Glu) + NADP+ (R04109, EC 1.2.1.70). Catalysed by glutamyl-tRNA reductase: Nther_1121.
(2) (S)-4-Amino-5-oxopentanoate => 5-Aminolevulinate. 5-Aminolevulinate <=> (S)-4-Amino-5-oxopentanoate (R02272, EC 5.4.3.8). Catalysed by glutamate-1-semialdehyde 2,1-aminomutase: Nther_1131.
(3) 5-Aminolevulinate => Porphobilinogen. 2 5-Aminolevulinate <=> Porphobilinogen + 2 H2O (R00036, EC 4.2.1.24). Catalysed by porphobilinogen synthase: Nther_1127.
(4) Porphobilinogen => Hydroxymethylbilane. 4 Porphobilinogen + H2O <=> Hydroxymethylbilane + 4 Ammonia (R00084, EC 2.5.1.61). Catalysed by hydroxymethylbilane synthase: Nther_1124.
(5) Hydroxymethylbilane => Uroporphyrinogen III. Hydroxymethylbilane <=> Uroporphyrinogen III + H2O (R03165, EC 4.2.1.75). Catalysed by uroporphyrinogen III methyltransferase / synthase: Nther_1125.
(6) Uroporphyrinogen III => Precorrin 2. Reaction R03194 (Nther_1125), as in step 1 of module M00924.
(7) Precorrin 2 => Sirohydrochlorin. Reaction R03947 (Nther_1123), as in step 2 of module M00924.
(8) Sirohydrochlorin => Siroheme. Reaction R02864. No gene is listed for this step.

[Further reactions]
Cob(I)yrinate a,c diamide => Adenosyl cobyrinate a,c diamide. Cob(I)yrinate a,c diamide + ATP <=> Adenosyl cobyrinate a,c diamide + Triphosphate (R05220, EC 2.5.1.17). Catalysed by cob(I)alamin adenosyltransferase: Nther_1765.
Protoporphyrin => Magnesium protoporphyrin. ATP + Protoporphyrin + Magnesium cation + H2O <=> ADP + Orthophosphate + Magnesium protoporphyrin + 2 H+ (R03877, EC 6.6.1.1). Catalysed by magnesium chelatase subunit D: Nther_2026; magnesium chelatase subunit I: Nther_2027.
Fe2+ => Fe3+. Oxygen + 4 Fe2+ + 4 H+ <=> 4 Fe3+ + 2 H2O (R00078, EC 1.16.3.1). Catalysed by bacterioferritin: Nther_2087.
Cob(I)alamin => Cobamide coenzyme. ATP + Cob(I)alamin <=> Triphosphate + Cobamide coenzyme (R01492, EC 2.5.1.17). Catalysed by cob(I)alamin adenosyltransferase: Nther_1765.
L-Threonine O-3-phosphate => D-1-Aminopropan-2-ol O-phosphate. L-Threonine O-3-phosphate <=> D-1-Aminopropan-2-ol O-phosphate + CO2 (R06530, EC 4.1.1.81). Catalysed by threonine-phosphate decarboxylase: Nther_0943.
Cobinamide => Adenosyl cobinamide. ATP + Cobinamide <=> Triphosphate + Adenosyl cobinamide (R07268, EC 2.5.1.17). Catalysed by cob(I)alamin adenosyltransferase: Nther_1765.

[Modules complete in this genome]
Heme biosynthesis, archaea, siroheme => heme (M00847)
